Phylloquinone biosynthesis

Organism: Malus domestica
Source: Plant Reactome R-MDO-1119498; GO: phylloquinone biosynthetic process (GO:0042372)

Inferred computationally, by protein orthology, from the curated rice pathway; names of forms and residue numbers follow that pathway's proteins.

Parent pathway: Cofactor biosyntheses

Steps (the source gives no order):

(1) isochorismate synthase, plastid
Inputs: CRSM
Outputs: isochorismate
Location: plastid stroma
Enzyme or catalyst: Homologues of isochorismate synthase 1 (LOC_OS09G19734.1), isochorismate synthase activity (EC 5.4.4.2)
Where:
  CRSM = chorismic acid
  isochorismate = isochorismic acid
  Homologues of isochorismate synthase 1 (LOC_OS09G19734.1) = any of LOC103404410, MD16G0069600, LOC103451865, LOC103442327

(2) 4-(2'-carboxyphenyl)-4-oxobutyryl-CoA->coenzyme A+1,4-dihydroxy-2-naphthoate
Inputs: 4-(2'-carboxyphenyl)-4-oxobutyryl-CoA [cytoplasm]
Outputs: CoA-SH [plastid stroma] + 1,4-dihydroxy-2-naphthoate [plastid stroma]
Enzyme or catalyst: Homologues of enoyl-CoA hydratase/isomerase family protein (LOC_OS01G47350.1) [plastid stroma]
Where:
  CoA-SH = coenzyme A(4-)
  1,4-dihydroxy-2-naphthoate = 1,4-dihydroxy-2-naphthoic acid
  Homologues of enoyl-CoA hydratase/isomerase family protein (LOC_OS01G47350.1) = any of LOC103451983, LOC103403026

Participating genes (6): LOC103403026, LOC103404410, LOC103442327, LOC103451865, LOC103451983, MD16G0069600